# Pyrimidine metabolism - Caldicellulosiruptor saccharolyticus
KEGG pathway csc00240
Organism: Caldicellulosiruptor saccharolyticus (Prokaryotes > Bacteria > other Bacillota > Caldicellulosiruptor)
Derived from the reference map by orthology, which does not show that the pathway is active here.
Class: Metabolism > Nucleotide metabolism

De novo pyrimidine biosynthesis, glutamine (+ PRPP) => UMP (module M00051, partly present)
1. L-Glutamine => Carbamoyl phosphate. 2 ATP + L-Glutamine + HCO3- + H2O <=> 2 ADP + Orthophosphate + L-Glutamate + Carbamoyl phosphate (R00575, EC 6.3.5.5). Catalysed by carbamoyl-phosphate synthase large subunit: Csac_1934, Csac_2228; carbamoyl-phosphate synthase small subunit: Csac_2227.
2. Carbamoyl phosphate => N-Carbamoyl-L-aspartate. Carbamoyl phosphate + L-Aspartate <=> Orthophosphate + N-Carbamoyl-L-aspartate (R01397, EC 2.1.3.2). Catalysed by aspartate carbamoyltransferase catalytic subunit: Csac_1931.
3. N-Carbamoyl-L-aspartate <=> (S)-Dihydroorotate. (S)-Dihydroorotate + H2O <=> N-Carbamoyl-L-aspartate (R01993, EC 3.5.2.3). Catalysed by dihydroorotase: Csac_1932.
4. (S)-Dihydroorotate <=> Orotate. (S)-Dihydroorotate + NAD+ <=> Orotate + H+ + NADH (R01869, EC 1.3.1.14). Catalysed by dihydroorotate dehydrogenase electron transfer subunit: Csac_1935; dihydroorotate dehydrogenase (NAD+) catalytic subunit: Csac_1936.
5. Orotate + 5-Phospho-alpha-D-ribose 1-diphosphate <=> Orotidine 5'-phosphate. Orotidine 5'-phosphate + Diphosphate <=> Orotate + 5-Phospho-alpha-D-ribose 1-diphosphate (R01870, EC 2.4.2.10). Catalysed by orotate phosphoribosyltransferase: Csac_1938.
6. Orotidine 5'-phosphate => UMP. Orotidine 5'-phosphate <=> UMP + CO2 (R00965, EC 4.1.1.23). Catalysed by orotidine-5'-phosphate decarboxylase: Csac_1933.

Pyrimidine ribonucleotide biosynthesis, UMP => UDP/UTP,CDP/CTP (module M00052, partly present)
1. UMP <=> UDP. ATP + UMP <=> ADP + UDP (R00158, EC 2.7.4.22). Catalysed by uridylate kinase: Csac_2357.
2. UDP <=> UTP. Reaction R00156. No gene is listed for this step.
3. UTP => CTP. ATP + UTP + Ammonia <=> ADP + Orthophosphate + CTP (R00571, EC 6.3.4.2). Catalysed by CTP synthase: Csac_2561. Alternatively: ATP + UTP + L-Glutamine + H2O <=> ADP + Orthophosphate + CTP + L-Glutamate (R00573, EC 6.3.4.2). Catalysed by CTP synthase: Csac_2561.
4. CTP <=> CDP. Reaction R00570. No gene is listed for this step.

Pyrimidine deoxyribonucleotide biosynthesis, UDP => dTTP (module M00938, partly present)
1. UDP => dUDP. Reaction R02018. No gene is listed for this step.
2. dUDP <=> dUTP. Reaction R02331. No gene is listed for this step.
3. dUTP => dUMP. dUTP + H2O <=> dUMP + Diphosphate (R02100, EC 3.6.1.23). Catalysed by dUTP diphosphatase: Csac_1964.
4. dUMP => dTMP. 5,10-Methylenetetrahydrofolate + dUMP + NADPH + H+ <=> Tetrahydrofolate + dTMP + NADP+ (R06613, EC 2.1.1.148). Catalysed by thymidylate synthase (FAD): Csac_1367.
5. dTMP => dTDP. ATP + dTMP <=> ADP + dTDP (R02094, EC 2.7.4.9). Catalysed by dTMP kinase: Csac_0740.
6. dTDP <=> dTTP. Reaction R02093. No gene is listed for this step.

Further reactions
Uracil => UMP. UMP + Diphosphate <=> Uracil + 5-Phospho-alpha-D-ribose 1-diphosphate (R00966, EC 2.4.2.9). Catalysed by uracil phosphoribosyltransferase: Csac_1201; pyrimidine operon attenuation protein / uracil phosphoribosyltransferase: Csac_1929.
Uridine => UMP. ATP + Uridine <=> ADP + UMP (R00964, EC 2.7.1.48). Catalysed by uridine kinase: Csac_0757.
Uridine => UMP. UTP + Uridine <=> UDP + UMP (R00967). Catalysed by uridine kinase: Csac_0757.
Uridine => UMP. GTP + Uridine <=> GDP + UMP (R00968, EC 2.7.1.48). Catalysed by uridine kinase: Csac_0757.
Uridine => UMP. ITP + Uridine <=> IDP + UMP (R00970). Catalysed by uridine kinase: Csac_0757.
Uridine <=> Uracil. Uridine + Orthophosphate <=> Uracil + alpha-D-Ribose 1-phosphate (R01876, EC 2.4.2.2). Catalysed by pyrimidine-nucleoside phosphorylase: Csac_2318.
Uridine => UMP. dGTP + Uridine <=> dGDP + UMP (R01880). Catalysed by uridine kinase: Csac_0757.
Uridine => UMP. dTTP + Uridine <=> dTDP + UMP (R02097). Catalysed by uridine kinase: Csac_0757.
Uridine => UMP. dCTP + Uridine <=> dCDP + UMP (R02327). Catalysed by uridine kinase: Csac_0757.
Uridine => UMP. dUTP + Uridine <=> dUDP + UMP (R02332). Catalysed by uridine kinase: Csac_0757.
dUMP => dUDP. ATP + dUMP <=> ADP + dUDP (R02098, EC 2.7.4.9). Catalysed by dTMP kinase: Csac_0740.
Deoxyuridine <=> Uracil. Deoxyuridine + Orthophosphate <=> Uracil + 2-Deoxy-D-ribose 1-phosphate (R02484, EC 2.4.2.2). Catalysed by pyrimidine-nucleoside phosphorylase: Csac_2318.
Thymidine <=> Thymine + 2-Deoxy-D-ribose 1-phosphate. Thymidine + Orthophosphate <=> Thymine + 2-Deoxy-D-ribose 1-phosphate (R01570, EC 2.4.2.2). Catalysed by pyrimidine-nucleoside phosphorylase: Csac_2318.
dTTP => dTMP. dTTP + H2O <=> dTMP + Diphosphate (R11323, EC 3.6.1.9, 3.6.1.-). Catalysed by nucleoside triphosphate diphosphatase: Csac_1213; nucleoside triphosphate pyrophosphatase: Csac_1865.
UTP => UMP. UTP + H2O <=> UMP + Diphosphate (R00662, EC 3.6.1.9, 3.6.1.-). Catalysed by nucleoside triphosphate diphosphatase: Csac_1213; nucleoside triphosphate pyrophosphatase: Csac_1865.
UTP => dUTP. UTP + Formate <=> dUTP + CO2 + H2O (R11635, EC 1.1.98.6). Catalysed by ribonucleoside-triphosphate reductase (formate): Csac_0774.
CTP => CMP. CTP + H2O <=> CMP + Diphosphate (R00515, EC 3.6.1.9, 3.6.1.-). Catalysed by nucleoside triphosphate diphosphatase: Csac_1213; nucleoside triphosphate pyrophosphatase: Csac_1865.
Cytosine <=> Cytidine. Cytidine + Orthophosphate <=> Cytosine + alpha-D-Ribose 1-phosphate (R02296, EC 2.4.2.2). Catalysed by pyrimidine-nucleoside phosphorylase: Csac_2318.
Cytidine => CMP. ATP + Cytidine <=> ADP + CMP (R00513, EC 2.7.1.48). Catalysed by uridine kinase: Csac_0757.
Cytidine => CMP. UTP + Cytidine <=> UDP + CMP (R00516). Catalysed by uridine kinase: Csac_0757.
CMP <=> CDP. ATP + CMP <=> ADP + CDP (R00512, EC 2.7.4.25). Catalysed by CMP/dCMP kinase: Csac_1889.
dCMP => dUMP. dCMP + H2O <=> dUMP + Ammonia (R01663, EC 3.5.4.12). Catalysed by dCMP deaminase: Csac_1202.
dCMP <=> dCDP. ATP + dCMP <=> ADP + dCDP (R01665, EC 2.7.4.25). Catalysed by CMP/dCMP kinase: Csac_1889.
Deoxycytidine => Deoxyuridine. Deoxycytidine + H2O <=> Deoxyuridine + Ammonia (R02485, EC 3.5.4.5). Catalysed by cytidine deaminase: Csac_2319.
Cytidine => CMP. GTP + Cytidine <=> GDP + CMP (R00517, EC 2.7.1.48). Catalysed by uridine kinase: Csac_0757.
Cytidine => CMP. dATP + Cytidine <=> dADP + CMP (R01548). Catalysed by uridine kinase: Csac_0757.
Cytidine => Uridine. Cytidine + H2O <=> Uridine + Ammonia (R01878, EC 3.5.4.5). Catalysed by cytidine deaminase: Csac_2319.
Cytidine => CMP. dGTP + Cytidine <=> dGDP + CMP (R02091). Catalysed by uridine kinase: Csac_0757.
Cytidine => CMP. dCTP + Cytidine <=> dCDP + CMP (R02371). Catalysed by uridine kinase: Csac_0757.
Cytidine => CMP. dUTP + Cytidine <=> dUDP + CMP (R02372). Catalysed by uridine kinase: Csac_0757.
CTP => dCTP. CTP + Formate <=> dCTP + CO2 + H2O (R11636, EC 1.1.98.6). Catalysed by ribonucleoside-triphosphate reductase (formate): Csac_0774.
2',3'-Cyclic UMP => 3'-UMP. 2',3'-Cyclic UMP + H2O <=> 3'-UMP (R03538, EC 3.1.4.16). Catalysed by 2',3'-cyclic-nucleotide 2'-phosphodiesterase: Csac_2135.
2',3'-Cyclic CMP => 3'-CMP. 2',3'-Cyclic CMP + H2O <=> 3'-CMP (R03929, EC 3.1.4.16). Catalysed by 2',3'-cyclic-nucleotide 2'-phosphodiesterase: Csac_2135.
